# 676740532 targets

Organism: Sisymbrium irio
Source: PlantRegMap
Method: promoter scan with the factor's binding motif, no further support

Genes with the motif in their promoter (285):
676758758, 676790244, 676719308, 676751450, 676786856, 676787830, 676786858, 676775050, 676776902, 676709790, 676768422, 676745446, 676794576, 676771806, 676765906, 676718584, 676781050, 676719032, 676780724, 676792770, 676792498, 676706006, 676732130, 676709170, 676752722,
676714386, 676777858, 676788524, 676725564, 676774604, 676749300, 676729568, 676769932, 676789648, 676699032, 676755646, 676750398, 676706498, 676698178, 676755334, 676719390, 676775598, 676790496, 676736850, 676766098, 676755146, 676759290, 676712996, 676777156, 676778828,
676786966, 676729398, 676756084, 676714612, 676699738, 676738630, 676746908, 676707182, 676794832, 676766936, 676765826, 676742296, 676713330, 676782874, 676730410, 676707726, 676703258, 676784562, 676695698, 676740940, 676770668, 676779002, 676786920, 676758606, 676769934,
676705676, 676759010, 676780432, 676709692, 676743466, 676704900, 676788414, 676790404, 676733888, 676734408, 676721150, 676758396, 676713210, 676722576, 676709866, 676721886, 676782616, 676719700, 676751288, 676719968, 676742446, 676718422, 676783678, 676793546, 676753966,
676788220, 676717296, 676767970, 676786308, 676744798, 676740242, 676749950, 676728778, 676794830, 676765970, 676783920, 676756802, 676793328, 676786008, 676768156, 676730102, 676739380, 676790650, 676703964, 676734596, 676697102, 676741908, 676772566, 676698842, 676777368,
676770656, 676714260, 676711972, 676750846, 676792326, 676786268, 676789838, 676787352, 676786310, 676739540, 676773512, 676713596, 676787178, 676733682, 676765144, 676739534, 676756180, 676711334, 676794204, 676727696, 676766524, 676794574, 676763460, 676739162, 676719428,
676732640, 676700000, 676765704, 676716038, 676748430, 676755966, 676736984, 676792892, 676784250, 676792310, 676754046, 676705272, 676734594, 676717010, 676758544, 676706944, 676739114, 676763458, 676765194, 676710534, 676769630, 676787054, 676789466, 676737430, 676700856,
676779528, 676766354, 676755968, 676757516, 676729876, 676720438, 676721002, 676792966, 676721064, 676767440, 676734498, 676734032, 676742822, 676764000, 676726378, 676749088, 676750364, 676786496, 676788654, 676756558, 676709196, 676773928, 676758950, 676739040, 676768214,
676773978, 676777590, 676754144, 676727744, 676752560, 676759982, 676730768, 676726380, 676746222, 676699090, 676699878, 676697864, 676777960, 676731882, 676788046, 676773642, 676751256, 676760842, 676743742, 676702000, 676740178, 676781358, 676715176, 676704606, 676761522,
676714782, 676721600, 676759970, 676767612, 676771120, 676791760, 676752314, 676777884, 676758814, 676772194, 676780818, 676746376, 676763436, 676761974, 676772498, 676747194, 676744738, 676736504, 676752374, 676702858, 676705456, 676729838, 676768914, 676722342, 676750184,
676787238, 676792174, 676701848, 676769530, 676720954, 676742592, 676718986, 676738986, 676734066, 676705392, 676772122, 676715854, 676704064, 676783982, 676702152, 676703684, 676703878, 676772102, 676736256, 676785576, 676728134, 676739532, 676750764, 676728904, 676707732,
676791800, 676739318, 676750402, 676719898, 676742600, 676776018, 676710352, 676739316, 676787170, 676768778
